Methane metabolism in Caldicellulosiruptor owensensis (strain ATCC 700167 / DSM 13100 / OL)
Subsystem of Path2Models BMID000000141715, a genome-scale metabolic model of Caldicellulosiruptor owensensis (strain ATCC 700167 / DSM 13100 / OL). It holds 24 reactions and 44 genes.
The model assigns no subsystems; reactions are grouped by the KEGG pathway of their KEGG reaction, so a group may be only a fragment of its pathway. Arrows are two-way because the pipeline did not curate directions.

- D-fructofuranose 1,6-bisphosphate(4-) <=> D-glyceraldehyde 3-phosphate + glycerone phosphate in the intracellular. D-fructose-1,6-bisphosphate D-glyceraldehyde-3-phosphate-lyase (glycerone-phosphate-forming) (EC 4.1.2.13), encoded by Calow_0497 or Calow_2124 or MetaCyc_GHVV_505_MONOMER.
- H(+) + D-fructofuranose 1,6-bisphosphate(4-) + ADP <=> ATP + beta-D-fructofuranose 6-phosphate(2-) in the intracellular. ATP:D-fructose-6-phosphate 1-phosphotransferase (EC 2.7.1.11), encoded by Calow_1056 or Calow_1568 or MetaCyc_GHVV_1074_MONOMER or MetaCyc_GHVV_1605_MONOMER.
- H2O + D-fructofuranose 1,6-bisphosphate(4-) <=> beta-D-fructofuranose 6-phosphate(2-) + phosphate in the intracellular. D-Fructose-1,6-bisphosphate 1-phosphohydrolase (EC 3.1.3.11), encoded by Calow_1056 or Calow_1568.
- CoA + acetyl phosphate(2-) <=> acetyl-CoA(4-) + phosphate in the intracellular. acetyl-CoA:phosphate acetyltransferase (EC 2.3.1.8), encoded by Calow_1273 or MetaCyc_GHVV_1292_MONOMER.
- H(+) + CO(2) + reduced ferredoxin + acetyl-CoA(4-) <=> CoA + oxidized ferredoxin + pyruvate in the intracellular. pyruvate:ferredoxin 2-oxidoreductase (CoA-acetylating) (EC 1.2.7.-, 1.2.7.1), encoded by Calow_0714 or Calow_0715 or Calow_0716 or Calow_0717 or Calow_1450 or Calow_1451 or Calow_0563 or Calow_0564 or MetaCyc_GHVV_729_MONOMER or MetaCyc_GHVV_730_MONOMER or MetaCyc_GHVV_1486_MONOMER.
- CO(2) + reduced ferredoxin <=> oxidized ferredoxin + H2O + carbon monoxide(1+) in the intracellular. carbon-monoxide,water:ferredoxin oxidoreductase (EC 1.2.7.4), encoded by Calow_2087.
- H(+) + acetyl-CoA(4-) + 5,6,7,8-tetrahydromethanopterin(3-) <=> CoA + 5-methyl-5,6,7,8-tetrahydromethanopterin + carbon monoxide(1+) in the intracellular. carbon monoxide dehydrogenase/acetyl-CoA synthase (CODH/ACS) (EC 1.2.7.4, 1.2.99.2, 2.1.1.245, 2.3.1.-, 2.3.1.169), encoded by Calow_2087.
- H2O + pyruvate + ATP <=> 2 H(+) + AMP + phosphoenolpyruvate + phosphate in the intracellular. ATP:pyruvate,water phosphotransferase (EC 2.7.9.2), encoded by Calow_1057.
- H2O + phosphoenolpyruvate <=> 2-phospho-D-glycerate in the intracellular. 2-phospho-D-glycerate hydro-lyase (phosphoenolpyruvate-forming) (EC 4.2.1.11), encoded by Calow_1182 or MetaCyc_GHVV_1200_MONOMER.
- 3-phospho-D-glycerate <=> 2-phospho-D-glycerate in the intracellular. 2-Phospho-D-glycerate 2,3-phosphomutase (EC 5.4.2.1, 5.4.2.4), encoded by Calow_1113 or Calow_1169 or Calow_1183 or MetaCyc_GHVV_1131_MONOMER or MetaCyc_GHVV_1187_MONOMER or MetaCyc_GHVV_1201_MONOMER.
- H(+) + oxaloacetate + phosphate <=> CO(2) + H2O + phosphoenolpyruvate in the intracellular. phosphate:oxaloacetate carboxy-lyase (adding phosphate;phosphoenolpyruvate-forming) (EC 4.1.1.31), encoded by Calow_0249.
- 4 H(+) + methanofuranate(4-) + CO(2) + AH2 <=> N-formylmethanofuran(5-) + H2O + an oxidized electron acceptor in the intracellular. Formylmethanofuran:(acceptor) oxidoreductase (EC 1.2.99.5), encoded by Calow_0196 or MetaCyc_GHVV_197_MONOMER.
- N-formylmethanofuran(5-) + H2O <=> methanofuranate(4-) + formate in the intracellular. R08060 (EC 1.2.99.5), encoded by Calow_0196.
- formate + NAD(+) <=> NADH(2-) + CO(2) in the intracellular. Formate:NAD+ oxidoreductase (EC 1.2.1.2), no gene assigned.
- H(+) + NADH(2-) + 3-phospho-hydroxypyruvate <=> 3-phospho-D-glycerate + NAD(+) in the intracellular. 3-Phospho-D-glycerate:NAD+ 2-oxidoreductase (EC 1.1.1.95), encoded by Calow_1815 or MetaCyc_GHVV_1858_MONOMER.
- H(+) + NADH(2-) + oxaloacetate <=> NAD(+) + (S)-malate in the intracellular. (S)-malate:NAD+ oxidoreductase (EC 1.1.1.299, 1.1.1.37, 1.1.1.38), encoded by MetaCyc_GHVV_1671_MONOMER.
- acetyl phosphate(2-) + ADP <=> acetate + ATP in the intracellular. ATP:acetate phosphotransferase (EC 2.7.2.1, 2.7.2.15), encoded by Calow_1272 or MetaCyc_GHVV_1291_MONOMER.
- (2R)-2-O-phosphonato-3-sulfonatolactate(4-) + H2O <=> (R)-3-sulfolactate + phosphate in the intracellular. (R)-2-phospho-3-sulfolactate phosphohydrolase (EC 3.1.3.71), encoded by Calow_0199 or MetaCyc_GHVV_200_MONOMER.
- H(+) + reduced coenzyme F420 <=> H(+) + coenzyme gamma-F420-2(4-) + H2 in the intracellular. Hydrogen:Coenzyme F420 oxidoreductase (EC 1.12.98.1), encoded by MetaCyc_GHVV_2004_MONOMER.
- H2O + O-phospho-L-serine <=> L-serine + phosphate in the intracellular. O-phospho-L-serine phosphohydrolase (EC 3.1.3.2, 3.1.3.26, 3.1.3.3, 3.1.3.8), no gene assigned.
- (6R)-5,10-methylenetetrahydrofolate + H2O + glycine <=> L-serine + (6S)-5,6,7,8-tetrahydrofolate in the intracellular. 5,10-Methylenetetrahydrofolate:glycine hydroxymethyltransferase (EC 2.1.2.1), encoded by Calow_0877 or MetaCyc_GHVV_895_MONOMER.
- H2O + glycine + 5,10-methylenetetrahydromethanopterin(3-) <=> L-serine + 5,6,7,8-tetrahydromethanopterin(3-) in the intracellular. 5,10-methylenetetrahydromethanopterin:glycine hydroxymethyltransferase (EC 2.1.2.-, 2.1.2.1), encoded by Calow_0877.
- L-serine + glyoxylate <=> glycine + 3-hydroxypyruvate in the intracellular. L-Serine:glyoxylate aminotransferase (EC 2.6.1.45), encoded by Calow_0877.
- 2-oxoglutarate + O-phospho-L-serine <=> 3-phospho-hydroxypyruvate + L-glutamate in the intracellular. 3-Phosphoserine:2-oxoglutarate aminotransferase (EC 2.6.1.52), encoded by MetaCyc_GHVV_1859_MONOMER.